# Protein biosynthesis > mRNA quality control > NMD Nonsense-Mediated Decay > co-effector protein (UPF3)

Organism: Beta vulgaris
Source: MapMan bin assignment (PLAZA 5.0)

Genes assigned to this bin (1):
- EL10Ac1g01660

Identifier: 17.3.2.5
Parent bin: Protein biosynthesis > mRNA quality control > NMD Nonsense-Mediated Decay
